Organism: Arachidicoccus ginsenosidivorans. Proteins placed by automatic annotation (unreviewed entries).

Sub-pathway: UDP from UMP (UMPK route)
Step 1 of 1: UMP kinase (EC 2.7.4.22). Genes: pyrH (FSB73_16595, A0A5B8VSR1)
  UMP + ATP = UDP + ADP [RHEA:24400]

Sub-pathway: CTP from UDP
Step 2 of 2: CTP synthase (glutamine hydrolyzing) (EC 6.3.4.2). Genes: pyrG (FSB73_05400, A0A5B8VLT6)
  UTP + L-glutamine + ATP + H2O = CTP + L-glutamate + ADP + phosphate + 2 H(+) [RHEA:26426]
  L-glutamine + H2O = L-glutamate + NH4(+) [RHEA:15889]
  UTP + NH4(+) + ATP = CTP + ADP + phosphate + 2 H(+) [RHEA:16597]

Pathway: CTP biosynthesis via de novo pathway (pyrimidine metabolism) in Arachidicoccus ginsenosidivorans.
